Organism: Cucumis sativus L.
Source: MapMan bin assignment (PLAZA 5.0)

Genes assigned to this bin (35):
CsaV3_6G037270, CsaV3_3G000640, CsaV3_5G033690, CsaV3_3G002390, CsaV3_3G015970, CsaV3_3G047620, CsaV3_4G028200, CsaV3_7G001330, CsaV3_6G031140, CsaV3_7G027590, CsaV3_6G040650, CsaV3_6G051850, CsaV3_6G049750, CsaV3_3G008300, CsaV3_1G004650, CsaV3_6G038860, CsaV3_2G035620, CsaV3_3G008960, CsaV3_1G008570, CsaV3_2G016460, CsaV3_1G017240, CsaV3_2G016470, CsaV3_4G000070, CsaV3_2G007600, CsaV3_4G034690,
CsaV3_3G017340, CsaV3_1G022880, CsaV3_5G000970, CsaV3_5G038750, CsaV3_3G043010, CsaV3_7G021230, CsaV3_4G008910, CsaV3_1G043180, CsaV3_4G027900, CsaV3_5G036650

MapMan bin: Protein homeostasis > ubiquitin-proteasome system > ubiquitin-fold protein conjugation > Cullin-based ubiquitylation complexes > SKP1-CUL1-FBX (SCF) E3 ubiquitin ligase complexes > F-BOX substrate adaptor activities > substrate adaptor (FBX)
Identifier: 19.2.2.8.1.4.3
Parent bin: Protein homeostasis > ubiquitin-proteasome system > ubiquitin-fold protein conjugation > Cullin-based ubiquitylation complexes > SKP1-CUL1-FBX (SCF) E3 ubiquitin ligase complexes > F-BOX substrate adaptor activities
